Glycolysis in Francisella frigiditurris

Class: Carbohydrate degradation. Proteins placed by automatic annotation (unreviewed entries).

Sub-pathway: D-glyceraldehyde 3-phosphate and glycerone phosphate from D-glucose
Step 2 of 4: glucose-6-phosphate isomerase (EC 5.3.1.9). Genes: pgi (KX01_1832, A0A1J0KW32)
  alpha-D-glucose 6-phosphate = beta-D-fructose 6-phosphate [RHEA:11816]
Step 4 of 4: fructose-bisphosphate aldolase (EC 4.1.2.13). Genes: fba (KX01_970, A0A1J0KWB3)
  beta-D-fructose 1,6-bisphosphate = D-glyceraldehyde 3-phosphate + dihydroxyacetone phosphate [RHEA:14729]

Sub-pathway: D-glyceraldehyde 3-phosphate from glycerone phosphate
Step 1 of 1: triose-phosphate isomerase (EC 5.3.1.1). Genes: tpiA (KX01_359, A0A1J0KS78)
  D-glyceraldehyde 3-phosphate = dihydroxyacetone phosphate [RHEA:18585]

Sub-pathway: pyruvate from D-glyceraldehyde 3-phosphate
Step 2 of 5: phosphoglycerate kinase (EC 2.7.2.3). Genes: pgk (KX01_968, A0A1J0KVH4)
  (2R)-3-phosphoglycerate + ATP = (2R)-3-phospho-glyceroyl phosphate + ADP [RHEA:14801]
Step 3 of 5: phosphoglycerate mutase (2,3-diphosphoglycerate-dependent) (EC 5.4.2.11); phosphoglycerate mutase (2,3-diphosphoglycerate-independent) (EC 5.4.2.12). Genes: gpmI (KX01_890, A0A1J0KU59)
  (2R)-2-phosphoglycerate = (2R)-3-phosphoglycerate [RHEA:15901]
Step 4 of 5: phosphopyruvate hydratase (EC 4.2.1.11). Genes: eno (KX01_1210, A0A1J0KVZ8)
  (2R)-2-phosphoglycerate = phosphoenolpyruvate + H2O [RHEA:10164]
Step 5 of 5: pyruvate kinase (EC 2.7.1.40). Genes: pyk (KX01_969, A0A1J0KRQ5)
  pyruvate + ATP = phosphoenolpyruvate + ADP + H(+) [RHEA:18157]
